Organism: Malassezia pachydermatis. Proteins placed by automatic annotation (unreviewed entries).

Sub-pathway: IMP from 5-formamido-1-(5-phospho-D-ribosyl)imidazole-4-carboxamide
Step 1 of 1: IMP cyclohydrolase (EC 3.5.4.10); phosphoribosylaminoimidazolecarboxamide formyltransferase (EC 2.1.2.3). Genes: Malapachy_4086 (A0A0M8MTJ3)
  IMP + H2O = 5-formamido-1-(5-phospho-D-ribosyl)imidazole-4-carboxamide [RHEA:18445]
  (6R)-10-formyltetrahydrofolate + 5-amino-1-(5-phospho-beta-D-ribosyl)imidazole-4-carboxamide = 5-formamido-1-(5-phospho-D-ribosyl)imidazole-4-carboxamide + (6S)-5,6,7,8-tetrahydrofolate [RHEA:22192]

Sub-pathway: N(1)-(5-phospho-D-ribosyl)glycinamide from 5-phospho-alpha-D-ribose 1-diphosphate
Step 1 of 2: amidophosphoribosyltransferase (EC 2.4.2.14). Genes: Malapachy_3935 (A0A0M8MP53)
  5-phospho-beta-D-ribosylamine + L-glutamate + diphosphate = 5-phospho-alpha-D-ribose 1-diphosphate + L-glutamine + H2O [RHEA:14905]

Sub-pathway: N(2)-formyl-N(1)-(5-phospho-D-ribosyl)glycinamide from N(1)-(5-phospho-D-ribosyl)glycinamide (10-formyl THF route)
Step 1 of 1: phosphoribosylglycinamide formyltransferase 1 (EC 2.1.2.2). Genes: Malapachy_1595 (A0A0M8MMG9)
  N(1)-(5-phospho-beta-D-ribosyl)glycinamide + (6R)-10-formyltetrahydrofolate = N(2)-formyl-N(1)-(5-phospho-beta-D-ribosyl)glycinamide + (6S)-5,6,7,8-tetrahydrofolate + H(+) [RHEA:15053]

Sub-pathway: 5-amino-1-(5-phospho-D-ribosyl)imidazole from N(2)-formyl-N(1)-(5-phospho-D-ribosyl)glycinamide
Step 1 of 2: phosphoribosylformylglycinamidine synthase (EC 6.3.5.3). Genes: Malapachy_2372 (A0A0M9VQQ6)
  N(2)-formyl-N(1)-(5-phospho-beta-D-ribosyl)glycinamide + L-glutamine + ATP + H2O = 2-formamido-N(1)-(5-O-phospho-beta-D-ribosyl)acetamidine + L-glutamate + ADP + phosphate + H(+) [RHEA:17129]
Step 2 of 2: phosphoribosylformylglycinamidine cyclo-ligase (EC 6.3.3.1); phosphoribosylamine--glycine ligase (EC 6.3.4.13). Genes: Malapachy_3829 (A0A0M8MPW1)
  2-formamido-N(1)-(5-O-phospho-beta-D-ribosyl)acetamidine + ATP = 5-amino-1-(5-phospho-beta-D-ribosyl)imidazole + ADP + phosphate + H(+) [RHEA:23032]
  5-phospho-beta-D-ribosylamine + glycine + ATP = N(1)-(5-phospho-beta-D-ribosyl)glycinamide + ADP + phosphate + H(+) [RHEA:17453]

Sub-pathway: 5-amino-1-(5-phospho-D-ribosyl)imidazole-4-carboxylate from 5-amino-1-(5-phospho-D-ribosyl)imidazole (carboxylase route)
Step 1 of 1: phosphoribosylaminoimidazole carboxylase (EC 4.1.1.21). Genes: Malapachy_2106 (A0A0M9VQB5)
  5-amino-1-(5-phospho-D-ribosyl)imidazole-4-carboxylate + H(+) = 5-amino-1-(5-phospho-beta-D-ribosyl)imidazole + CO2 [RHEA:10792]

Pathway: IMP biosynthesis via de novo pathway (purine metabolism) in Malassezia pachydermatis.
